A KEGG organism pathway
Organism: Oryx dammah (scimitar-horned oryx) (Eukaryotes > Animals > Mammals > Artiodactyla)
Projected from a reference pathway through KEGG orthologs, so not all of it need apply to this organism.

## Interactions and regulation (reference wiring, genes placed by orthology)
  IL1B activates IL1R1/IL1RAP.
  IL1R1/IL1RAP indirectly activates MAPK13 group (MAPK13, MAPK14, MAPK12, MAPK11) and MTOR.
  MTOR indirectly induces expression of IRF4/120868754 [IRF4], RORC and RORA.
  MAPK13 group indirectly induces expression of IRF4/120868754 [IRF4], RORC and RORA.
  TGFB1 activates TGFBR1/TGFBR2.
  TGFBR1/TGFBR2 activates SMAD2 group (SMAD2, SMAD4, 120852520 [SMAD3], 120860896 [SMAD3]).
  SMAD2 group induces expression of RORC, RORA and IL23R/IL12RB1.
  IL21 activates the complex of JAK1/JAK3 + IL21R/IL2RG.
  IL6 activates the complex of JAK1/JAK2/120860228 [JAK2] + IL6R/IL6ST.
  IL23A activates the complex of JAK2/120860228 [JAK2] + TYK2 + IL23R/IL12RB1.
  IL21R/IL2RG activates STAT3.
  STAT3 induces expression of RORC, RORA, HIF1A, IL23R/IL12RB1, IL17A, IL17F, IL21 and IL22.
  IL6R/IL6ST activates STAT3.
  IL23R/IL12RB1 activates STAT3.
  CD4 binds LCK.
  LCK activates 120883562 [ZAP70].
  120883562 [ZAP70] activates LAT.
  LAT activates PLCG1.
  LAT indirectly activates MAPK3/MAPK1/120882996 [ERK], MAPK13 group and MAPK10/MAPK9/MAPK8.
  PLCG1 activates D-myo-Inositol 1,4,5-trisphosphate and Diacylglycerol.
  Diacylglycerol activates PRKCQ.
  MAPK13 group activates JUN by phosphorylation.
  MAPK3/MAPK1/120882996 [ERK] activates FOS by phosphorylation.
  MAPK10/MAPK9/MAPK8 activates JUN by phosphorylation.
  Calcium cation activates PPP3CA group (PPP3CA, PPP3CB, PPP3CC, PPP3R1, PPP3R2).
  PPP3CA group activates NFATC2/NFATC1/NFATC3 by dephosphorylation.
  NFATC2/NFATC1/NFATC3 induces expression of IL17A, IL17F, IL21 and IL22.
  The complex of HSP90AA1/HSP90AB1 + AHR indirectly activates IL17A, IL17F, IL21 and IL22.
  The complex of RORC + RORA induces expression of IL17A, IL17F, IL21 and IL22.
  The complex of CD3E + CD3G + CD3D + CD247 binds 120883562 [ZAP70].
  CHUK/IKBKB/IKBKG phosphorylates NFKBIB/NFKBIA/NFKBIE.
  IL4 activates the complex of JAK1/JAK3 + IL4R/IL2RG.
  IL4R/IL2RG activates STAT6.
  STAT6 induces expression of GATA3.
  GATA3 represses expression of RORC.
  IL27/EBI3 activates the complex of IL27RA + JAK1/JAK2/120860228 [JAK2] + TYK2.
  IFNG activates the complex of JAK1/JAK2/120860228 [JAK2] + IFNGR1/IFNGR2.
  IL27RA activates STAT1.
  STAT1 induces expression of TBX21.
  IFNGR1/IFNGR2 activates STAT1.
  TBX21 inhibits RUNX1.
  RUNX1 induces expression of RORC.
  SMAD2 group induces expression of FOXP3.
  IL2 activates the complex of JAK1/JAK3 + IL2RA group (IL2RA, IL2RG, 120861184 [IL2RB], 120858560 [IL2RB]).
  Retinoate indirectly activates the complex of RARA + RXRA/RXRB/RXRG.
  The complex of RARA + RXRA/RXRB/RXRG induces expression of FOXP3.
  IL2RA group activates 120867072 [STAT5A]/120867075 [STAT5B].
  120867072 [STAT5A]/120867075 [STAT5B] induces expression of FOXP3.
  FOXP3 binds RUNX1.
  FOXP3 inhibits RORC.
  RORC induces expression of IL17A, IL17F, IL21 and IL22.

## Genes
  IL1B (120851459): interleukin-1 beta [K04519]
  IL1R1 (120883612): interleukin-1 receptor type 1 [K04386]
  IL1RAP (120872697): interleukin-1 receptor accessory protein isoform X1 [K04723]
  MAPK13 (120870210): mitogen-activated protein kinase 13 isoform X1 [K04441; EC 2.7.11.24]
  MAPK14 (120870211): mitogen-activated protein kinase 14 isoform X1 [K04441; EC 2.7.11.24]
  MAPK12 (120857807): mitogen-activated protein kinase 12 [K04441; EC 2.7.11.24]
  MAPK11 (120857808): mitogen-activated protein kinase 11 isoform X1 [K04441; EC 2.7.11.24]
  MTOR (120880214): serine/threonine-protein kinase mTOR [K07203; EC 2.7.11.1]
  120868754: interferon regulatory factor 4-like isoform X1 [K09445]
  IRF4 (120870276): interferon regulatory factor 4 [K09445]
  TGFB1 (120872413): transforming growth factor beta-1 proprotein isoform X1 [K13375]
  TGFBR1 (120862774): TGF-beta receptor type-1 isoform X1 [K04674; EC 2.7.11.30]
  TGFBR2 (120867879): TGF-beta receptor type-2 isoform X1 [K04388; EC 2.7.11.30]
  SMAD2 (120881010): mothers against decapentaplegic homolog 2 [K04500]
  120852520: mothers against decapentaplegic homolog 3 isoform X1 [K23605]
  120860896: mothers against decapentaplegic homolog 3 isoform X1 [K23605]
  SMAD4 (120880976): mothers against decapentaplegic homolog 4 [K04501]
  IL21 (120870983): interleukin-21 [K05434]
  IL21R (120876446): interleukin-21 receptor [K05075]
  IL2RG (120882006): cytokine receptor common subunit gamma [K05070]
  JAK1 (120857038): tyrosine-protein kinase JAK1 [K11217; EC 2.7.10.2]
  JAK3 (120864206): tyrosine-protein kinase JAK3 [K11218; EC 2.7.10.2]
  IL6 (120878073): interleukin-6 [K05405]
  IL6R (120855765): interleukin-6 receptor subunit alpha [K05055]
  IL6ST (120879525): interleukin-6 receptor subunit beta [K05060]
  120860228: tyrosine-protein kinase JAK2-like isoform X1 [K04447; EC 2.7.10.2]
  JAK2 (120865363): tyrosine-protein kinase JAK2 isoform X1 [K04447; EC 2.7.10.2]
  IL23A (120857450): interleukin-23 subunit alpha [K05426]
  IL23R (120856566): interleukin-23 receptor [K05065]
  IL12RB1 (120864211): interleukin-12 receptor subunit beta-1 isoform X1 [K05063]
  TYK2 (120863977): non-receptor tyrosine-protein kinase TYK2 [K11219; EC 2.7.10.2]
  STAT3 (120867076): signal transducer and activator of transcription 3 isoform X1 [K04692]
  RORC (120855857): nuclear receptor ROR-gamma isoform X1 [K08534]
  RORA (120853059): nuclear receptor ROR-alpha [K08532]
  HIF1A (120852846): hypoxia-inducible factor 1-alpha isoform X1 [K08268]
  HSP90AA1 (120875165): heat shock protein HSP 90-alpha [K04079]
  HSP90AB1 (120870074): heat shock protein HSP 90-beta [K04079]
  AHR (120878047): aryl hydrocarbon receptor [K09093]
  IL17A (120870019): interleukin-17A [K05489]
  IL17F (120870018): interleukin-17F [K05494]
  IL22 (120857711): interleukin-22 [K05445]
  120859624: BOLA class I histocompatibility antigen, alpha chain BL3-7-like [K06752]
  120860003: BOLA class I histocompatibility antigen, alpha chain BL3-7-like [K06752]
  120860570: SLA class II histocompatibility antigen, DQ haplotype D alpha chain-like [K06752]
  120869766: DLA class II histocompatibility antigen, DR-1 beta chain-like [K06752]
  120869857: HLA class II histocompatibility antigen, DM alpha chain [K06752]
  120869858: HLA class II histocompatibility antigen, DO alpha chain-like [K06752]
  120869859: HLA class II histocompatibility antigen, DM beta chain [K06752]
  120869865: HLA class II histocompatibility antigen, DO beta chain isoform X1 [K06752]
  120869866: rano class II histocompatibility antigen, A beta chain-like [K06752]
  120869867: SLA class II histocompatibility antigen, DQ haplotype D alpha chain-like [K06752]
  120869868: DLA class II histocompatibility antigen, DR-1 beta chain-like [K06752]
  120870613: mamu class II histocompatibility antigen, DR alpha chain [K06752]
  120870614: DLA class II histocompatibility antigen, DR-1 beta chain-like [K06752]
  120870615: DLA class II histocompatibility antigen, DR-1 beta chain-like [K06752]
  120870618: boLa class II histocompatibility antigen, DQB*0101 beta chain isoform X1 [K06752]
  120870619: SLA class II histocompatibility antigen, DQ haplotype D alpha chain-like [K06752]
  120870620: HLA class II histocompatibility antigen, DQ alpha 2 chain-like [K06752]
  120870621: boLa class II histocompatibility antigen, DQB*0101 beta chain-like [K06752]
  CD4 (120858732): T-cell surface glycoprotein CD4 [K06454]
  LCK (120854212): tyrosine-protein kinase Lck [K05856; EC 2.7.10.2]
  CD3E (120876318): T-cell surface glycoprotein CD3 epsilon chain [K06451]
  CD3G (120876319): T-cell surface glycoprotein CD3 gamma chain [K06452]
  CD247 (120855485): T-cell surface glycoprotein CD3 zeta chain isoform X1 [K06453]
  CD3D (120876320): T-cell surface glycoprotein CD3 delta chain [K06450]
  120883562: tyrosine-protein kinase ZAP-70 [K07360; EC 2.7.10.2]
  LAT (120877128): linker for activation of T-cells family member 1 isoform X1 [K07362]
  PLCG1 (120869330): 1-phosphatidylinositol 4,5-bisphosphate phosphodiesterase gamma-1 isoform X1 [K01116; EC 3.1.4.11]
  PPP3CA (120861873): serine/threonine-protein phosphatase 2B catalytic subunit alpha isoform isoform X1 [K04348; EC 3.1.3.16]
  PPP3CB (120865288): serine/threonine-protein phosphatase 2B catalytic subunit beta isoform isoform X1 [K04348; EC 3.1.3.16]
  PPP3CC (120865483): serine/threonine-protein phosphatase 2B catalytic subunit gamma isoform isoform X1 [K04348; EC 3.1.3.16]
  PPP3R1 (120851376): calcineurin subunit B type 1 [K06268]
  PPP3R2 (120864045): calcineurin subunit B type 2 [K06268]
  NFATC1 (120880955): nuclear factor of activated T-cells, cytoplasmic 1 isoform X1 [K04446]
  NFATC2 (120869072): nuclear factor of activated T-cells, cytoplasmic 2 isoform X1 [K17332]
  NFATC3 (120872701): nuclear factor of activated T-cells, cytoplasmic 3 isoform X1 [K17333]
  PRKCQ (120869142): protein kinase C theta type [K18052; EC 2.7.11.13]
  CHUK (120873530): inhibitor of nuclear factor kappa-B kinase subunit alpha isoform X1 [K04467; EC 2.7.11.10]
  IKBKB (120865846): inhibitor of nuclear factor kappa-B kinase subunit beta isoform X1 [K07209; EC 2.7.11.10]
  IKBKG (120881825): NF-kappa-B essential modulator isoform X1 [K07210]
  NFKBIA (120875083): NF-kappa-B inhibitor alpha [K04734]
  NFKBIB (120872421): NF-kappa-B inhibitor beta [K02581]
  NFKBIE (120870082): NF-kappa-B inhibitor epsilon [K05872]
  NFKB1 (120861869): nuclear factor NF-kappa-B p105 subunit isoform X1 [K02580]
  RELA (120874649): transcription factor p65 [K04735]
  120882996: mitogen-activated protein kinase 1-like [K04371; EC 2.7.11.24]
  MAPK3 (120876943): mitogen-activated protein kinase 3 [K04371; EC 2.7.11.24]
  MAPK1 (120871418): mitogen-activated protein kinase 1 [K04371; EC 2.7.11.24]
  FOS (120852702): proto-oncogene c-Fos [K04379]
  MAPK10 (120861535): mitogen-activated protein kinase 10 isoform X1 [K04440; EC 2.7.11.24]
  MAPK9 (120864358): mitogen-activated protein kinase 9 isoform X1 [K04440; EC 2.7.11.24]
  MAPK8 (120865345): mitogen-activated protein kinase 8 isoform X1 [K04440; EC 2.7.11.24]
  JUN (120857086): transcription factor AP-1 [K04448]
  IL4 (120864752): interleukin-4 [K05430]
  IL4R (120876403): interleukin-4 receptor subunit alpha isoform X1 [K05071]
  STAT6 (120857477): signal transducer and activator of transcription 6 isoform X1 [K11225]
  GATA3 (120869130): trans-acting T-cell-specific transcription factor GATA-3 isoform X1 [K17895]
  RUNX1 (120880896): runt-related transcription factor 1 isoform X1 [K08367]
  IL27 (120882620): interleukin-27 subunit alpha [K22629]
  EBI3 (120864824): interleukin-27 subunit beta [K24476]
  IL27RA (120864082): interleukin-27 receptor subunit alpha [K19598]
  IFNG (120857709): interferon gamma [K04687]
  IFNGR1 (120863075): interferon gamma receptor 1 isoform X1 [K05132]
  IFNGR2 (120854372): interferon gamma receptor 2 [K05133]
  STAT1 (120854684): signal transducer and activator of transcription 1-alpha/beta [K11220]
  TBX21 (120867262): T-box transcription factor TBX21 [K10166]
  IL2 (120870984): interleukin-2 [K05429]
  IL2RA (120869146): interleukin-2 receptor subunit alpha [K05068]
  120861184: interleukin-2 receptor subunit beta-like [K05069]
  120858560: interleukin-2 receptor subunit beta-like [K05069]
  120867072: signal transducer and activator of transcription 5A isoform X1 [K11223]
  120867075: signal transducer and activator of transcription 5B isoform X1 [K11224]
  FOXP3 (120882131): forkhead box protein P3 isoform X1 [K10163]
  RARA (120867195): retinoic acid receptor alpha isoform X1 [K08527]
  RXRA (120852176): retinoic acid receptor RXR-alpha [K08524]
  RXRB (120869850): retinoic acid receptor RXR-beta isoform X1 [K08525]
  RXRG (120855496): retinoic acid receptor RXR-gamma isoform X1 [K08526]

## Compounds on the reference map, across all species
Calcium cation; Diacylglycerol; Retinoate; D-myo-Inositol 1,4,5-trisphosphate

This pathway is Th17 cell differentiation - Oryx dammah (scimitar-horned oryx).
KEGG pathway oda04659
Class: Organismal Systems > Immune system

Interleukin (IL)-17-producing helper T (Th17) cells serve as a subset of CD4+ T cells involved in epithelial cell- and neutrophil mediated immune responses against extracellular microbes and in the pathogenesis of autoimmune diseases. In vivo, Th17 differentiation requires antigen presentation and co-stimulation, and activation of antigen presenting-cells (APCs) to produce TGF-beta, IL-6, IL-1, IL-23 and IL-21. This initial activation results in the activation and up-regulation of STAT3, ROR(gamma)t and other transcriptional factors in CD4+ T cells, which bind to the promoter regions of the IL-17, IL-21 and IL-22 genes and induce IL-17, IL-21 and IL-22. In contrast, the differentiation of Th17 cells and their IL-17 expression are negatively regulated by IL-2, Th2 cytokine IL-4, IL-27 and Th1 cytokine IFN-gamma through STAT5, STAT6 and STAT1 activation, respectively. Retinoid acid and the combination of IL-2 and TGF-beta upregulate Foxp3, which also downregulates cytokines like IL-17 and IL-21. The inhibition of Th17 differentiation may serve as a protective strategy to 'fine-tune' the expression IL-17 so it does not cause excessive inflammation. Thus, balanced differentiation of Th cells is crucial for immunity and host protection.

## Related pathways
  MAPK signaling pathway; Calcium signaling pathway; NF-kappa B signaling pathway; HIF-1 signaling pathway; TGF-beta signaling pathway; Cell adhesion molecules; Toll-like receptor signaling pathway; JAK-STAT signaling pathway; T cell receptor signaling pathway; Inflammatory bowel disease; Rheumatoid arthritis
